Organism: Pseudoalteromonas arctica. Proteins placed by automatic annotation (unreviewed entries).

Sub-pathway: pyridoxine 5'-phosphate from D-erythrose 4-phosphate
Step 1 of 5: erythrose-4-phosphate dehydrogenase (EC 1.2.1.72). Genes: epd (HHO47_04385, A0A7Y0HA38)
  D-erythrose 4-phosphate + NAD(+) + H2O = 4-phospho-D-erythronate + NADH + 2 H(+) [RHEA:12056]
Step 2 of 5: 4-phosphoerythronate dehydrogenase (EC 1.1.1.290). Genes: pdxB (HHO47_08760, A0A7Y0DUE6)
  4-phospho-D-erythronate + NAD(+) = (R)-3-hydroxy-2-oxo-4-phosphooxybutanoate + NADH + H(+) [RHEA:18829]
Step 3 of 5: phosphoserine transaminase (EC 2.6.1.52). Genes: serC (HHO47_15670, A0A7Y0HD96)
  4-(phosphooxy)-L-threonine + 2-oxoglutarate = (R)-3-hydroxy-2-oxo-4-phosphooxybutanoate + L-glutamate [RHEA:16573]
  O-phospho-L-serine + 2-oxoglutarate = 3-phosphooxypyruvate + L-glutamate [RHEA:14329]
Step 4 of 5: 4-hydroxythreonine-4-phosphate dehydrogenase (EC 1.1.1.262). Genes: pdxA (HHO47_04180, A0A7Y0DR73)
  4-(phosphooxy)-L-threonine + NAD(+) = 3-amino-2-oxopropyl phosphate + CO2 + NADH [RHEA:32275]
Step 5 of 5: pyridoxine 5'-phosphate synthase (EC 2.6.99.2). Genes: pdxJ (HHO47_14940, A0A7Y0DV41)
  3-amino-2-oxopropyl phosphate + 1-deoxy-D-xylulose 5-phosphate = pyridoxine 5'-phosphate + phosphate + 2 H2O + H(+) [RHEA:15265]

Pathway: pyridoxine 5'-phosphate biosynthesis (cofactor biosynthesis) in Pseudoalteromonas arctica.
